Organism: Cryomorpha ignava. Proteins placed by automatic annotation (unreviewed entries).

Sub-pathway: FMN from riboflavin (ATP route)
Step 1 of 1: riboflavin kinase (EC 2.7.1.26); FAD synthase (EC 2.7.7.2). Genes: G3O08_05865 (A0A7K3WQJ1)
  riboflavin + ATP = FMN + ADP + H(+) [RHEA:14357]
  FMN + ATP + H(+) = FAD + diphosphate [RHEA:17237]

Pathway: FMN biosynthesis (cofactor biosynthesis) in Cryomorpha ignava.
